Organism: Olea europaea
Source: MapMan bin assignment (PLAZA 5.0)

Genes assigned to this bin (2):
- Oeu016608.2
- Oeu021570.1

MapMan bin: Cell cycle organisation > organellar DNA replication > RNA primer removal > mitochondrial RNA exonuclease
Identifier: 13.5.6.2
Parent bin: Cell cycle organisation > organellar DNA replication > RNA primer removal
